A KEGG organism pathway
Organism: Talpa occidentalis (Iberian mole) (Eukaryotes > Animals > Mammals > Eulipotyphla)
The steps and any description are KEGG's general ones. This genome's genes are matched to them by orthology.

Interactions and regulation (reference wiring, genes placed by orthology):
* Key: -> activation, -| inhibition, => induced expression, =| repressed expression, --- binding, -+- dissociation, ..> indirect effect, -/- lost interaction, ... state change.
* Acetylcholine -> CHRNA6
* Nicotine --- CHRNA6
* 4-Aminobutanoate -> GABRA6 group (GABRA6, GABRA1, GABRA5, GABRA3, GABRA4, GABRA2, GABRB2, GABRB3, GABRB1, GABRG2, GABRG3, GABRG1, GABRD, GABRE, GABRQ, GABRP, GABRR1, GABRR2, GABRR3)
* Acetylcholine -> CHRNA4/CHRNB2
* Nicotine --- CHRNA4/CHRNB2
* Acetylcholine -> CHRNA7
* Nicotine -> CHRNA7
* L-Glutamate -> GRIN1 group (GRIN1, GRIN2A, GRIN2B, GRIN2C, GRIN2D, GRIN3A, GRIN3B); GRIA1 group (GRIA1, GRIA2, GRIA3, GRIA4)

Genes:
* CACNA1A (119241018): voltage-dependent P/Q-type calcium channel subunit alpha-1A isoform X2 [K04344]
* CHRNA4 (119237210): neuronal acetylcholine receptor subunit alpha-4 [K04806]
* CHRNA6 (119256973): neuronal acetylcholine receptor subunit alpha-6 isoform X1 [K04808]
* CHRNA7 (119244359): neuronal acetylcholine receptor subunit alpha-7 isoform X1 [K04809]
* CHRNB2 (119235696): neuronal acetylcholine receptor subunit beta-2 [K04813]
* CACNA1B (119230884): LOW QUALITY PROTEIN: voltage-dependent N-type calcium channel subunit alpha-1B [K04849]
* GABRA6 (119235561): gamma-aminobutyric acid receptor subunit alpha-6 [K05175]
* GABRA1 (119236423): gamma-aminobutyric acid receptor subunit alpha-1 [K05175]
* GABRA5 (119245200): gamma-aminobutyric acid receptor subunit alpha-5 [K05175]
* GABRA3 (119245820): LOW QUALITY PROTEIN: gamma-aminobutyric acid receptor subunit alpha-3 [K05175]
* GABRA4 (119260650): gamma-aminobutyric acid receptor subunit alpha-4 [K05175]
* GABRA2 (119261019): gamma-aminobutyric acid receptor subunit alpha-2 [K05175]
* GABRB2 (119236448): gamma-aminobutyric acid receptor subunit beta-2 isoform X1 [K05181]
* GABRB3 (119244368): gamma-aminobutyric acid receptor subunit beta-3 isoform X1 [K05181]
* GABRB1 (119261325): gamma-aminobutyric acid receptor subunit beta-1 [K05181]
* GABRD (119235926): LOW QUALITY PROTEIN: gamma-aminobutyric acid receptor subunit delta [K05184]
* GABRE (119246420): gamma-aminobutyric acid receptor subunit epsilon [K05185]
* GABRG2 (119236445): gamma-aminobutyric acid receptor subunit gamma-2 isoform X1 [K05186]
* GABRG3 (119245143): gamma-aminobutyric acid receptor subunit gamma-3 [K05186]
* GABRG1 (119260272): gamma-aminobutyric acid receptor subunit gamma-1 [K05186]
* GABRP (119235461): gamma-aminobutyric acid receptor subunit pi [K05189]
* GABRR1 (119252688): gamma-aminobutyric acid receptor subunit rho-1 [K05190]
* GABRR2 (119253383): gamma-aminobutyric acid receptor subunit rho-2 [K05190]
* GABRR3 (119258145): LOW QUALITY PROTEIN: gamma-aminobutyric acid receptor subunit rho-3 [K05190]
* GABRQ (119246419): gamma-aminobutyric acid receptor subunit theta [K05192]
* GRIA1 (119237192): glutamate receptor 1 isoform X1 [K05197]
* GRIA2 (119234204): glutamate receptor 2 [K05198]
* GRIA3 (119245922): glutamate receptor 3 isoform X1 [K05199]
* GRIA4 (119240903): glutamate receptor 4 [K05200]
* GRIN1 (119230652): glutamate receptor ionotropic, NMDA 1 isoform X2 [K05208]
* GRIN2A (119242364): glutamate receptor ionotropic, NMDA 2A isoform X1 [K05209]
* GRIN2B (119247687): glutamate receptor ionotropic, NMDA 2B isoform X1 [K05210]
* GRIN2C (119230976): LOW QUALITY PROTEIN: glutamate receptor ionotropic, NMDA 2C [K05211]
* GRIN2D (119249512): LOW QUALITY PROTEIN: glutamate receptor ionotropic, NMDA 2D [K05212]
* GRIN3A (119231202): glutamate receptor ionotropic, NMDA 3A [K05213]
* GRIN3B (119240478): LOW QUALITY PROTEIN: glutamate receptor ionotropic, NMDA 3B [K05214]
* SLC17A8 (119247390): vesicular glutamate transporter 3 [K12302]
* SLC17A7 (119249577): vesicular glutamate transporter 1 [K12302]
* SLC17A6 (119254553): vesicular glutamate transporter 2 [K12302]
* SLC32A1 (119254308): vesicular inhibitory amino acid transporter [K15015]

Name of this pathway: Nicotine addiction - Talpa occidentalis (Iberian mole)
KEGG pathway tod05033
Class: Human Diseases > Substance dependence
